Tricarboxylic acid cycle in Exiguobacterium chiriqhucha RW-2

Class: Carbohydrate metabolism. Proteins placed by automatic annotation (unreviewed entries).

Sub-pathway: (S)-malate from fumarate
Step 1 of 1: fumarate hydratase (EC 4.2.1.2). Genes: fumC (M467_05250, U1LWP5)
  (S)-malate = fumarate + H2O [RHEA:12460]

Sub-pathway: oxaloacetate from (S)-malate (quinone route)
Step 1 of 1: malate dehydrogenase (quinone) (EC 1.1.5.4). Genes: mqo (M467_00430, U1MYZ2)
  (S)-malate + a quinone = a quinol + oxaloacetate [RHEA:46012]

Sub-pathway: isocitrate from oxaloacetate
Step 1 of 2: citrate synthase (unknown stereospecificity) (EC 2.3.3.16); citrate (Si)-synthase (EC 2.3.3.1). Genes: M467_13850 (U1M037)
  oxaloacetate + acetyl-CoA + H2O = citrate + CoA + H(+) [RHEA:16845]
Step 2 of 2: aconitate hydratase (EC 4.2.1.3); 2-methylisocitrate dehydratase (EC 4.2.1.99). Genes: M467_06580 (U1LWD6)
  citrate = D-threo-isocitrate [RHEA:10336]
  (2S,3R)-3-hydroxybutane-1,2,3-tricarboxylate = 2-methyl-cis-aconitate + H2O [RHEA:17941]

Sub-pathway: succinate from succinyl-CoA (ligase route)
Step 1 of 1: succinate--CoA ligase (ADP-forming) (EC 6.2.1.5); succinate--CoA ligase (GDP-forming) (EC 6.2.1.4). Genes: sucD (M467_04230, U1LGK0), sucC (M467_04225, U1LW71)
  succinate + ATP + CoA = succinyl-CoA + ADP + phosphate [RHEA:17661]
  GTP + succinate + CoA = succinyl-CoA + GDP + phosphate [RHEA:22120]
